DNA strand Elongation

Organism: Vitis vinifera
Source: Plant Reactome R-VVN-9675823; GO: DNA strand elongation involved in DNA replication (GO:0006271)

Inferred computationally, by protein orthology, from the curated rice pathway; names of forms and residue numbers follow that pathway's proteins.

Parent pathway: Synthesis of DNA
Sub-pathways:
- Lagging strand synthesis
- Leading strand synthesis

Members (sub-pathways included) (14): Vitvi01g01559, Vitvi02g00383, Vitvi04g01729, Vitvi05g00990, Vitvi06g00576, Vitvi06g01147, Vitvi06g01736, Vitvi07g01731, Vitvi08g00160, Vitvi08g01737, Vitvi11g01232, Vitvi13g00917, Vitvi18g00240, Vitvi18g00252